Cell cycle organisation > germline development > male germ cell division > regulatory factor (DUO3)
Oropetium thomaeum, MapMan bin assignment (PLAZA 5.0)

Identifier: 13.7.1.3
Parent bin: Cell cycle organisation > germline development > male germ cell division

Genes assigned to this bin (1):
- Ot_Chr2_g17263
